EMBL GEMs Dyadobacter koreensis DSM 19938: NAD Metabolism
Organism: Dyadobacter koreensis DSM 19938
3 reactions and 3 genes.
The model file names no subsystems; reactions are grouped by the subsystem or pathway that their identifiers have in BiGG, VMH, KEGG or MetaCyc, so a group may be only a fragment of its pathway.

reaction | equation | compartment | EC | gene rule | PMID
NMNHYD: Nicotinamide ribonucleotide phosphohydrolase | H2O + NMN -> Phosphate + N Ribosylnicotinamide C11H15N2O5 | cytosol | 3.1.3.5 | WP_090338255.1 or WP_090338907.1 or WP_090338909.1 | -
NICRNS: Nicotinate D-ribonucleotide synthase (ATP) | ATP + Nicotinate D-ribonucleoside -> ADP + H+ + Nicotinate D-ribonucleotide | cytosol | 2.7.1.173 | WP_090338909.1 | -
NT5C: 5'-nucleotidase | H2O + Nicotinate D-ribonucleotide -> Phosphate + Nicotinate D-ribonucleoside | cytosol | 3.1.3.5 | WP_090338255.1 or WP_090338907.1 | -

Genes: WP_090338909.1, WP_090338255.1, WP_090338907.1